EMBL GEMs Cryobacterium roopkundense RuG17: Transport, extracellular
Organism: Cryobacterium roopkundense RuG17
36 reactions and 32 genes.
The model file names no subsystems; reactions are grouped by the subsystem or pathway that their identifiers have in BiGG, VMH, KEGG or MetaCyc, so a group may be only a fragment of its pathway.

- Acetoacetate [extracellular space] + H+ [extracellular space] <=> Acetoacetate [cytosol] + H+ [cytosol]. Acetoacetate transport via proton symport, no gene assigned.
- Acetaldehyde [extracellular space] <=> Acetaldehyde [cytosol]. Acetaldehyde reversible transport, spontaneous (no gene).
- L-Alanine [extracellular space] + H+ [extracellular space] <=> L-Alanine [cytosol] + H+ [cytosol]. L alanine reversible transport via proton symport, encoded by WP_035835619.1.
- L-Alanine [extracellular space] + Sodium [extracellular space] => L-Alanine [cytosol] + Sodium [cytosol]. Alanine-Sodium symporter, encoded by WP_035836878.1.
- D Arabinose [extracellular space] <=> D Arabinose [cytosol]. D arabinose reversible transport, no gene assigned.
- L-Arginine [extracellular space] + H+ [extracellular space] => L-Arginine [cytosol] + H+ [cytosol]. L arganine reversible transport via proton symport, encoded by WP_035835327.1.
- L-Arginine [extracellular space] <=> L-Arginine [cytosol]. ARGtiDF, encoded by WP_084141176.1.
- Choline [extracellular space] + H+ [extracellular space] <=> Choline [cytosol] + H+ [cytosol]. Choline transport via proton symport, encoded by WP_035834945.1.
- CO2 [extracellular space] <=> CO2 [cytosol]. CO2 transporter via diffusion, spontaneous (no gene).
- H+ [extracellular space] + D-Lactate [extracellular space] <=> H+ [cytosol] + D-Lactate [cytosol]. D lactate transport via proton symport, encoded by WP_035836535.1.
- ATP [cytosol] + H2O [cytosol] + Deoxyribose [extracellular space] => ADP [cytosol] + H+ [cytosol] + Phosphate [cytosol] + Deoxyribose [cytosol]. Deoxyribose transport via ABC system, encoded by WP_035834834.1 and WP_035838283.1 and WP_084140992.1 and WP_084140999.1.
- D-Glyceraldehyde [extracellular space] <=> D-Glyceraldehyde [cytosol]. Glyceraldehyde facilitated diffusion, encoded by WP_084141136.1 or WP_084141244.1.
- Glycolate [extracellular space] + H+ [extracellular space] <=> Glycolate [cytosol] + H+ [cytosol]. Glycolate transport via proton symport, reversible, encoded by WP_035836535.1.
- Glycerol [cytosol] <=> Glycerol [extracellular space]. Glycerol transport via channel, encoded by WP_084141136.1 or WP_084141244.1.
- Glycine [extracellular space] + H+ [extracellular space] <=> Glycine [cytosol] + H+ [cytosol]. Glycine reversible transport via proton symport, encoded by WP_035835619.1.
- Guanine [extracellular space] + H+ [extracellular space] => Guanine [cytosol] + H+ [cytosol]. Guanine reversible transport via proton symport, encoded by WP_035835311.1.
- H2O [extracellular space] <=> H2O [cytosol]. H2O transport via diffusion, spontaneous (no gene).
- Hydrogen sulfide [extracellular space] <=> Hydrogen sulfide [cytosol]. H2St, spontaneous (no gene).
- H+ [extracellular space] + Hypoxanthine [extracellular space] => H+ [cytosol] + Hypoxanthine [cytosol]. Hypoxanthine reversible transport via proton symport, encoded by WP_035835311.1.
- H+ [extracellular space] + Potassium [extracellular space] => H+ [cytosol] + Potassium [cytosol]. Potassium reversible transport  via proton symport, encoded by WP_035837130.1 or WP_052542132.1 or (WP_035837041.1 and WP_084141146.1) or (WP_052542132.1 and WP_052542322.1).
- H+ [extracellular space] + Lactose [extracellular space] <=> H+ [cytosol] + Lactose [cytosol]. Lactose transport via proton symport, no gene assigned.
- H+ [extracellular space] + L-Lactate [extracellular space] <=> H+ [cytosol] + L-Lactate [cytosol]. L lactate reversible transport via proton symport, encoded by WP_035836535.1.
- L-Lysine [extracellular space] <=> L-Lysine [cytosol]. LYStiDF, encoded by WP_084141176.1.
- Methanol [extracellular space] <=> Methanol [cytosol]. Methanol diffusion, no gene assigned.
- Sodium [cytosol] + H+ [extracellular space] => H+ [cytosol] + Sodium [extracellular space]. Sodium proton antiporter  HNA is 11, encoded by WP_035837477.1 or WP_035837482.1 or WP_052542396.1 or WP_052542397.1 or WP_084141013.1 or WP_084141307.1.
- Ammonium [extracellular space] <=> Ammonium [cytosol]. Ammonia reversible transport, encoded by WP_035839947.1 (can also be spontaneous).
- NMN [extracellular space] => NMN [cytosol]. NMN permease, encoded by WP_035835486.1.
- Nitric oxide [extracellular space] <=> Nitric oxide [cytosol]. NO transport (diffusion), no gene assigned.
- O2 [extracellular space] <=> O2 [cytosol]. O2 transport  diffusion, spontaneous (no gene).
- Ornithine [extracellular space] <=> Ornithine [cytosol]. Ornithine transport via diffusion, encoded by WP_084141176.1.
- H+ [extracellular space] + (R)-Pantothenate [extracellular space] <=> H+ [cytosol] + (R)-Pantothenate [cytosol]. Pantothenate reversible transport via proton symport, encoded by WP_052542518.1.
- H+ [extracellular space] + L-Proline [extracellular space] <=> H+ [cytosol] + L-Proline [cytosol]. L proline reversible transport via proton symport, encoded by WP_052542145.1 or WP_052542287.1.
- Spermidine [cytosol] + H+ [extracellular space] => H+ [cytosol] + Spermidine [extracellular space]. Spermidine transport out via proton antiport, encoded by WP_035837472.1.
- H+ [extracellular space] + Succinate [extracellular space] <=> H+ [cytosol] + Succinate [cytosol]. Succinate transport via proton symport, encoded by WP_035837760.1.
- Urea [extracellular space] <=> Urea [cytosol]. Urea transport via facilitate diffusion, encoded by WP_035834693.1 or WP_084141136.1 or WP_084141244.1.
- Xanthine [extracellular space] <=> Xanthine [cytosol]. Xanthine reversible transport, no gene assigned.